Organism: Cannabis sativa Purple Kush
Source: Csativa_pkCyc enzyme list, placed on PMN pathways by enzyme name (computationally predicted pathway/genome database)

Reactions in order:
1. ATP + L-methionine + H2O => S-adenosyl-L-methionine + phosphate + diphosphate (EC 2.5.1.6)
   enzyme: methionine adenosyltransferase, encoded by PK01178.1, PK23378.1, PK20936.1, PK01346.1, PK05256.1, PK29365.1
2. S-adenosyl-L-methionine => H+ + S-methyl-5'-thioadenosine + 1-aminocyclopropane-1-carboxylate (EC 4.4.1.14)
   enzyme: 1-aminocyclopropane-1-carboxylate synthase, encoded by PK07569.1, PK16476.1, PK26329.1, PK25169.1, PK26732.1, PK13425.1, PK25762.1, PK14905.1
3. H+ + L-ascorbate + 1-aminocyclopropane-1-carboxylate + dioxygen => 2 H2O + ethene + dehydroascorbate + hydrogen cyanide + CO2 (EC 1.14.17.4)
   enzyme: 1-aminocyclopropane-1-carboxylate oxidase, encoded by PK20107.1, PK23980.1, PK04950.1, PK17137.1, PK18829.1, PK18484.1, PK26770.1, PK17805.1

Genes (22): PK01178.1, PK23378.1, PK20936.1, PK01346.1, PK05256.1, PK29365.1, PK07569.1, PK16476.1, PK26329.1, PK25169.1, PK26732.1, PK13425.1, PK25762.1, PK14905.1, PK20107.1, PK23980.1, PK04950.1, PK17137.1, PK18829.1, PK18484.1, PK26770.1, PK17805.1

The pathway described above is: ethylene biosynthesis I (plants)

Identifier: ETHYL-PWY
Synonyms: ethene biosynthesis from methionine
Pathway class: Ethene Biosynthesis
Evidence in the reference record: experimental
References: PMID 19947911

Summary (from the reference record of this pathway):
General Information: Bacteria, fungi, and plants produce ethylene. In plants, ethylene is an important hormone that regulates plant growth and development. It is well-known as a fruit-ripening hormone and is biologically active in trace amounts. Ethylene also plays a general role as a growth inhibitor in promoting leaf and flower senescence and abscission. In plants, methionine is the only known precursor of ethylene biosynthesis. Ethylene is synthesized from methionine through intermediates S-adenosyl-methionine (SAM) and aminocyclopropane-carboxylate (ACC). Ethylene synthesis can be induced by environmental stress and other plant growth hormones such as auxin. Its production and action can be inhibited by specific ethylene inhibitors such as silver and high concentration of CO2.
